Organism: Actinomycetospora succinea. Proteins placed by automatic annotation (unreviewed entries).

Sub-pathway: 7,8-diaminononanoate from 8-amino-7-oxononanoate (SAM route)
Step 1 of 1: adenosylmethionine--8-amino-7-oxononanoate transaminase (EC 2.6.1.62). Genes: bioA (EV188_10551, A0A4R6V5A4)
  (8S)-8-amino-7-oxononanoate + S-adenosyl-L-methionine = S-adenosyl-4-methylsulfanyl-2-oxobutanoate + (7R,8S)-7,8-diammoniononanoate [RHEA:16861]

Sub-pathway: biotin from 7,8-diaminononanoate
Step 1 of 2: dethiobiotin synthase (EC 6.3.3.3). Genes: bioD (EV188_10545, A0A4R6V8Y5)
  (7R,8S)-7,8-diammoniononanoate + CO2 + ATP = (4R,5S)-dethiobiotin + ADP + phosphate + 3 H(+) [RHEA:15805]
Step 2 of 2: biotin synthase (EC 2.8.1.6). Genes: bioB (EV188_10544, A0A4R6V9T2)
  (4R,5S)-dethiobiotin + (sulfur carrier)-SH + 2 reduced [2Fe-2S]-[ferredoxin] + 2 S-adenosyl-L-methionine = (sulfur carrier)-H + biotin + 2 5'-deoxyadenosine + 2 L-methionine + 2 oxidized [2Fe-2S]-[ferredoxin] [RHEA:22060]

Pathway: biotin biosynthesis (cofactor biosynthesis) in Actinomycetospora succinea.
